TRNA-queuosine biosynthesis in Kingella negevensis

Class: tRNA modification. Proteins placed by automatic annotation (unreviewed entries).

Member: preQ1 synthase (EC 1.7.1.13). Genes: queF (KEBURONENSIS_00128, A0A238T9E1)
  7-aminomethyl-7-carbaguanine + 2 NADP(+) = 7-cyano-7-carbaguanine + 2 NADPH + 3 H(+) [RHEA:13409]
Member: tRNA-guanosine(34) preQ1 transglycosylase (EC 2.4.2.29). Genes: tgt (KEBURONENSIS_01108, A0A238HFE5)
  7-aminomethyl-7-carbaguanine + guanosine(34) in tRNA = 7-aminomethyl-7-carbaguanosine(34) in tRNA + guanine [RHEA:24104]
Member: S-adenosylmethionine:tRNA ribosyltransferase-isomerase (EC 2.4.99.17). Genes: queA (KEBURONENSIS_01651, A0A238TF02)
  7-aminomethyl-7-carbaguanosine(34) in tRNA + S-adenosyl-L-methionine = epoxyqueuosine(34) in tRNA + adenine + L-methionine + 2 H(+) [RHEA:32155]
Member: epoxyqueuosine reductase (EC 1.17.99.6). Genes: queH (KEBURONENSIS_01963, A0A238HI65)
  epoxyqueuosine(34) in tRNA + AH2 = queuosine(34) in tRNA + A + H2O [RHEA:32159]
